Histidine metabolism in unclassified Oscillospiraceae (metagenomic species pangenome msp_0855)
Subsystem of Gut microbiome atlas model msp_0855, a genome-scale metabolic model of unclassified Oscillospiraceae (metagenomic species pangenome msp_0855). It holds 7 reactions.
The model file names no subsystems; reactions are grouped by the subsystem or pathway that their identifiers have in BiGG, VMH, KEGG or MetaCyc, so a group may be only a fragment of its pathway.

reaction | equation | compartment | EC | gene rule | PMID
rxn00789: 1-(5-Phospho-D-ribosyl)-ATP:pyrophosphate phosphoribosyl-transferase | ATP + PRPP → PPi + Phosphoribosyl-ATP | cytosol | 2.4.2.17 | - | -
rxn00867: L-Histidine ammonia-lyase | L-Histidine ⇌ NH3 + Urocanate | cytosol | 4.3.1.3 | - | -
rxn01642: 4-imidazolone-5-propanoate amidohydrolase | H2O + 4-Imidazolone-5-propanoate → N-Formimino-L-glutamate | cytosol | 3.5.2.7 | - | -
rxn01641: 5-Formiminotetrahydrofolate:L-glutamate N-formiminotransferase | L-Glutamate + 5-Formiminotetrahydrofolate ⇌ Tetrahydrofolate + N-Formimino-L-glutamate | cytosol | 2.1.2.5 | - | -
rxn02160: L-Histidinol-phosphate phosphohydrolase | H2O + L-histidinol-phosphate → Phosphate + H+ + L-Histidinol | cytosol | 3.1.3.15 | - | -
rxn02320: 5-Amino-2-oxopentanoate:2-oxoglutarate aminotransferase | 2-Oxoglutarate + L-histidinol-phosphate ⇌ L-Glutamate + imidazole acetol-phosphate | cytosol | 2.6.1.9 | - | -
rxn03135: Imidazole-glycerol-3-phosphate synthase | L-Glutamine + phosphoribulosylformimino-AICAR-phosphate → L-Glutamate + H+ + D-erythro-imidazol-glycerol-phosphate + AICAR | cytosol | 2.4.2.-, 4.1.3.-, 4.3.2.10 | - | -